# Rbak
Organism: Rattus norvegicus (translated from human by orthology)
Evidence: text mining, prediction, high-throughput screens or automatic expansion of pathway diagrams; not curated as such by hand
Identifier: F1M2Y6

Text-mined or predicted regulation:
Transcription factors without a cited paper, each regulates transcription of Rbak: A0A8I5ZMQ8, E2f4, Ets1, Mitf, Prdm14, Tfap2c, Zfp263 [PAZAR, DoRothEA confidence D]; Foxp1 [HOCOMOCO, PAZAR, DoRothEA confidence C]